EMBL GEMs Hydrogenovibrio halophilus DSM 15072: Lysine biosynthesis
Organism: Hydrogenovibrio halophilus DSM 15072
3 reactions and 2 genes.
The model file names no subsystems; reactions are grouped by the subsystem or pathway that their identifiers have in BiGG, VMH, KEGG or MetaCyc, so a group may be only a fragment of its pathway.

- Acetyl-CoA + H2O + 2,3,4,5-Tetrahydrodipicolinate => CoA + N-Acetyl-L-2-amino-6-oxopimelate in the cytosol. L-2,3,4,5-tetrahydrodipicolinate N2-acetyltransferase (EC 2.3.1.89), encoded by WP_028485165.1.
- L-Glutamate + N-Acetyl-L-2-amino-6-oxopimelate <=> 2-Oxoglutarate + N6-Acetyl-LL-2,6-diaminoheptanedioate in the cytosol. E N-acetyl-L,L-diaminopimelate aminotransferase (EC 2.6.1.-), encoded by WP_019894438.1.
- H2O + N6-Acetyl-LL-2,6-diaminoheptanedioate <=> LL-2,6-Diaminoheptanedioate + Acetate in the cytosol. N-acetyl-L,L-diaminopimelate deacetylase (EC 3.5.1.47), no gene assigned.

Genes: WP_019894438.1, WP_028485165.1